Organism: Rattus norvegicus (translated from human by orthology)

Regulation collected from pathway and interaction resources:
- Binding partners, no direction known: Bex1 [HINT, HPRD; PMID 12054873, 12911636]; Bex2 [HINT, HPRD; PMID 12054873, 12911636]

Target: Omp
Identifier: P08523
Protein name: Olfactory marker protein